KBase model GCF_000179575.2: Valine, leucine and isoleucine biosynthesis
Organism: Methanothermococcus okinawensis IH1
8 reactions and 7 genes.
The model file names no subsystems; reactions are grouped by the subsystem or pathway that their identifiers have in BiGG, VMH, KEGG or MetaCyc, so a group may be only a fragment of its pathway.

- H2O + Acetyl-CoA + 3-Methyl-2-oxobutanoate -> CoA + H+ + 2-Isopropylmalate in the cytosol. acetyl-CoA:3-methyl-2-oxobutanoate C-acetyltransferase (thioester-hydrolysing, carboxymethyl-forming) (EC 2.3.3.13, 4.1.3.12), encoded by METOK_RS06885 and METOK_RS03250.
- 2-Isopropylmalate <-> H2O + 2-Isopropylmaleate in the cytosol. 2-Isopropylmalate hydro-lyase (EC 4.2.1.33), encoded by (hacB [METOK_RS02835] and METOK_RS00595) or leuC [METOK_RS01175] or (leuC [METOK_RS01175] and hacB [METOK_RS02835] and METOK_RS00595).
- 3-Isopropylmalate <-> H2O + 2-Isopropylmaleate in the cytosol. 3-Isopropylmalate hydro-lyase (EC 4.2.1.33), encoded by (hacB [METOK_RS02835] and METOK_RS00595) or leuC [METOK_RS01175] or (leuC [METOK_RS01175] and hacB [METOK_RS02835] and METOK_RS00595).
- 2-Aceto-2-hydroxybutanoate <-> (R)-3-Hydroxy-3-methyl-2-oxopentanoate in the cytosol. (S)-2-Aceto-2-hydroxybutanoate:NADP+ oxidoreductase (isomerizing) (EC 1.1.1.86, 5.4.99.3), encoded by ilvC [METOK_RS03815].
- NADP + 2,3-Dihydroxy-3-methylvalerate <-> NADPH + H+ + (R)-3-Hydroxy-3-methyl-2-oxopentanoate in the cytosol. (R)-2,3-Dihydroxy-3-methylpentanoate:NADP+ oxidoreductase (isomerizing) (EC 1.1.1.86), encoded by ilvC [METOK_RS03815].
- NAD + 3-Isopropylmalate <-> NADH + H+ + 2-isopropyl-3-oxosuccinate in the cytosol. 3-Isopropylmalate:NAD+ oxidoreductase (EC 1.1.1.85), encoded by METOK_RS04070.
- NADP + 2,3-Dihydroxy-isovalerate <-> NADPH + H+ + 2-Oxo-3-hydroxyisovalerate in the cytosol. (R)-2,3-Dihydroxy-3-methylbutanoate:NADP+ oxidoreductase (isomerizing) (EC 1.1.1.86), encoded by ilvC [METOK_RS03815].
- 2,3-Dihydroxy-3-methylvalerate -> H2O + 3MOP in the cytosol. (R)-2,3-Dihydroxy-3-methylpentanoate hydro-lyase (EC 4.2.1.9), no gene assigned.